IGFBP7
Organism: Sus scrofa

Receptors in cell-cell communication lists:
- CD93: listed by ConnectomeDB2025; inferred from the human pair; PMID 37333140
- IGF1R (Insulin-like growth factor 1 receptor (Fragments)): listed by ConnectomeDB2025; inferred from the human pair; PMID 23250396
- LRP1: listed by ConnectomeDB2025; inferred from the human pair; PMID 36028175